PMEL
Organism: Homo sapiens
Evidence: text mining, prediction, high-throughput screens or automatic expansion of pathway diagrams; not curated as such by hand
Identifier: P40967
Protein name: Melanocyte protein PMEL

Text-mined or predicted regulation:
- ELK3 (ETS domain-containing protein Elk-3) induces transcription of PMEL [ExTRI; PMID 1311214]
- FOS (Protein c-Fos) regulates transcription of PMEL [PAZAR, DoRothEA confidence D; PMID 20139302]
- TAL1 (T-cell acute lymphocytic leukemia protein 1) induces transcription of PMEL [ExTRI; PMID 1311214]
- TBPL1 (TATA box-binding protein-like 1) induces transcription of PMEL [ExTRI; PMID 7510966]
- Transcription factors without a cited paper, each regulates transcription of PMEL: CTCF, ETS1, FOXA1, GATA3, TFAP2C [PAZAR, DoRothEA confidence D]; E2F1 [ReMap, DoRothEA confidence D]